Organism: Malus domestica
Source: MapMan bin assignment (PLAZA 5.0)

Genes assigned to this bin (1):
- MD14G1097800

MapMan bin: Secondary metabolism > terpenoids > carotenoid biosynthesis > xanthophylls > carotenoid hydroxylase activities > carotenoid epsilon-ring hydroxylase (LUT1)
Identifier: 9.1.6.2.1.3
Parent bin: Secondary metabolism > terpenoids > carotenoid biosynthesis > xanthophylls > carotenoid hydroxylase activities
